Prephenate biosynthesis in Alishewanella aestuarii B11

Class: Metabolic intermediate biosynthesis. Proteins placed by automatic annotation (unreviewed entries).

Sub-pathway: prephenate from chorismate
Step 1 of 1: chorismate mutase (EC 5.4.99.5); prephenate dehydratase (EC 4.2.1.51). Genes: AEST_28540 (J1PZX8)
  chorismate = prephenate [RHEA:13897]
  prephenate + H(+) = 3-phenylpyruvate + CO2 + H2O [RHEA:21648]

Not placed at a step:
Other members. Genes: AEST_28500 (J2ICB7)
